Organism: Aspergillus awamori. Proteins placed by automatic annotation (unreviewed entries).

Other members. Genes: AAWM_05134 (A0A401KSN2)

Pathway: protein lipoylation via exogenous pathway (protein modification) in Aspergillus awamori.
